# Chromatin organisation > nucleosome remodeling > ETL1 chromatin remodeling complex > ATPase component Etl1

Organism: Brachypodium distachyon
Source: MapMan bin assignment (PLAZA 5.0)

Genes assigned to this bin (1):
- LOC100834167 (protein CHROMATIN REMODELING 19)

Identifier: 12.4.6.1
Parent bin: Chromatin organisation > nucleosome remodeling > ETL1 chromatin remodeling complex
